Pathway: Ubiquitin mediated proteolysis - Indicator indicator (greater honeyguide)
KEGG pathway iin04120
Organism: Indicator indicator (greater honeyguide) (Eukaryotes > Animals > Birds > other Telluraves)
Projected from a reference pathway through KEGG orthologs, so not all of it need apply to this organism.
Only part of this genome's gene assignments is listed here.
Class: Genetic Information Processing > Folding, sorting and degradation

Protein ubiquitination plays an important role in eukaryotic cellular processes. It mainly functions as a signal for 26S proteasome dependent protein degradation. The addition of ubiquitin to proteins being degraded is performed by a reaction cascade consisting of three enzymes, named E1 (ubiquitin activating enzyme), E2 (ubiquitin conjugating enzyme), and E3 (ubiquitin ligase). Each E3 has specificity to its substrate, or proteins to be targeted by ubiquitination. Many E3s are discovered in eukaryotes and they are classified into four types: HECT type, U-box type, single RING-finger type, and multi-subunit RING-finger type. Multi-subunit RING-finger E3s are exemplified by cullin-Rbx E3s and APC/C. They consist of a RING-finger-containing subunit (RBX1 or RBX2) that functions to bind E2s, a scaffold-like cullin molecule, adaptor proteins, and a target recognizing subunit that binds substrates.

Genes
* UBE2R2 (128979134): ubiquitin-conjugating enzyme E2 R [K02207; EC 2.3.2.23]
* 128979902: ubiquitin-conjugating enzyme E2 R [K02207; EC 2.3.2.23]
* CDC34 (128980010): ubiquitin-conjugating enzyme E2 R [K02207; EC 2.3.2.23]
* UBA52 (128978412): ubiquitin-large subunit ribosomal protein L40e [K02927]
* RPS27A (128969179): ubiquitin-small subunit ribosomal protein S27Ae [K02977]
* SKP1 (128972801): S-phase kinase-associated protein 1 [K03094]
* TRAF6 (128981536): TNF receptor-associated factor 6 [K03175; EC 2.3.2.27]
* CUL1 (128969788): cullin 1 [K03347]
* ANAPC1 (128969075): anaphase-promoting complex subunit 1 [K03348]
* ANAPC2 (128976235): anaphase-promoting complex subunit 2 [K03349]
* CDC27 (128978520): anaphase-promoting complex subunit 3 [K03350]
* ANAPC5 (128975702): anaphase-promoting complex subunit 5 [K03352]
* CDC16 (128968675): anaphase-promoting complex subunit 6 [K03353]
* ANAPC7 (128975643): anaphase-promoting complex subunit 7 [K03354]
* ANAPC10 (128975442): anaphase-promoting complex subunit 10 [K03357]
* ANAPC11 (128976593): anaphase-promoting complex subunit 11 [K03358]
* CDC26 (128976171): anaphase-promoting complex subunit 12 [K03359]
* BTRC (128967852): F-box and WD-40 domain protein 1/11 [K03362]
* FBXW11 (128972800): F-box and WD-40 domain protein 1/11 [K03362]
* CDC20 (128969334): cell division cycle 20, cofactor of APC complex [K03363]
* RBX1 (128971253): E3 ubiquitin-protein ligase RBX1 [K03868; EC 2.3.2.32]
* CUL3 (128970944): cullin 3 [K03869]
* ELOC (128970235): elongin-C [K03872]
* SIAH1 (128973349): E3 ubiquitin-protein ligase SIAH1 [K04506; EC 2.3.2.27]
* UBE2L3 (128975581): ubiquitin-conjugating enzyme E2 L3 [K04552; EC 2.3.2.23]
* UBE2J2 (128977295): ubiquitin-conjugating enzyme E2 J2 [K04554; EC 2.3.2.23]
* UBE2K (128968423): ubiquitin-conjugating enzyme (huntingtin interacting protein 2) [K04649; EC 2.3.2.23]
* SOCS1 (128974654): suppressor of cytokine signaling 1 [K04694]
* SOCS3 (128976656): suppressor of cytokine signaling 3 [K04696]
* PIAS1 (128972349): E3 SUMO-protein ligase PIAS1 [K04706; EC 2.3.2.-]
* CBL (128977969): E3 ubiquitin-protein ligase CBL [K04707; EC 2.3.2.27]
* XIAP (128972477): E3 ubiquitin-protein ligase XIAP [K04725; EC 2.3.2.27]
* WWP2 (128973555): NEDD4-like E3 ubiquitin-protein ligase WWP2 [K05630; EC 2.3.2.26]
* ITCH (128975252): E3 ubiquitin-protein ligase Itchy [K05632; EC 2.3.2.26]
* MDM2 (128980878): E3 ubiquitin-protein ligase Mdm2 [K06643; EC 2.3.2.27]
* UBE2D1 (128968352): ubiquitin-conjugating enzyme E2 D [K06689; EC 2.3.2.23]
* UBE2D3 (128968669): ubiquitin-conjugating enzyme E2 D [K06689; EC 2.3.2.23]
* UBE2D2 (128973201): ubiquitin-conjugating enzyme E2 D [K06689; EC 2.3.2.23]
* MID1 (128967830): midline 1 [K08285; EC 2.3.2.27]
* UBB (128975901): ubiquitin B/C [K08770]
* UBC (128977025): ubiquitin B/C [K08770]
* STUB1 (128974386): STIP1 homology and U-box containing protein 1 [K09561; EC 2.3.2.27]
* 128977511: F-box protein 2 [K10099]
* COP1 (128969639): E3 ubiquitin-protein ligase RFWD2 [K10143; EC 2.3.2.27]
* FBXW7 (128968422): F-box and WD-40 domain protein 7 [K10260]
* 128980285: F-box and WD-40 domain protein 7 [K10260]
* DET1 (128972328): de-etiolated-1 [K10571]
* UBE2G1 (128977034): ubiquitin-conjugating enzyme E2 G1 [K10575; EC 2.3.2.23]
* UBE2H (128980872): ubiquitin-conjugating enzyme E2 H [K10576; EC 2.3.2.23]
* UBE2I (128974679): ubiquitin-conjugating enzyme E2 I [K10577]
* UBE2Z (128978575): ubiquitin-conjugating enzyme E2 Z [K10585; EC 2.3.2.23]
* BIRC6 (128977342): baculoviral IAP repeat-containing protein 6 (apollon) [K10586; EC 2.3.2.23]
* UBE3B (128975541): ubiquitin-protein ligase E3 B [K10588; EC 2.3.2.26]
* UBE3C (128973655): ubiquitin-protein ligase E3 C [K10589; EC 2.3.2.26]
* TRIP12 (128970590): E3 ubiquitin-protein ligase TRIP12 [K10590; EC 2.3.2.26]
* UBR5 (128970165): E3 ubiquitin-protein ligase EDD1 [K10593; EC 2.3.2.26]
* HERC2 (128981622): E3 ubiquitin-protein ligase HERC2 [K10595; EC 2.3.2.26]
* UBE4B (128977294): ubiquitin conjugation factor E4 B [K10597; EC 2.3.2.27]
* PRPF19 (128973908): pre-mRNA-processing factor 19 [K10599; EC 2.3.2.27]
* MGRN1 (128974280): E3 ubiquitin-protein ligase MGRN1 [K10604; EC 2.3.2.27]
* FANCL (128969162): E3 ubiquitin-protein ligase FANCL [K10606; EC 2.3.2.27]
* TRIM32 (128976386): tripartite motif-containing protein 32 [K10607; EC 2.3.2.27]
* TRIM37 (128976769): tripartite motif-containing protein 37 [K10608; EC 2.3.2.27]
* CUL4B (128972714): cullin 4 [K10609]
* CUL4A (128973043): cullin 4 [K10609]
* DDB1 (128974122): DNA damage-binding protein 1 [K10610]
* UBA3 (128971921): NEDD8-activating enzyme E1 [K10686; EC 6.2.1.64]
* ANAPC13 (128970725): anaphase-promoting complex subunit 13 [K12456]
* NEDD4L (128980046): E3 ubiquitin-protein ligase NEDD4-like [K13305; EC 2.3.2.26]
* BIRC2 (128980835): baculoviral IAP repeat-containing protein 2/3 [K16060]
* BIRC7 (128975223): baculoviral IAP repeat-containing protein 7/8 [K16061]
* PIAS2 (128979824): E3 SUMO-protein ligase PIAS2 [K16063; EC 2.3.2.-]
* ANAPC16 (128968339): anaphase-promoting complex subunit 16 [K25229]
